Glycolysis / Gluconeogenesis - Chryseobacterium balustinum
KEGG pathway cbp00010
Organism: Chryseobacterium balustinum (Prokaryotes > Bacteria > Bacteroidota > Chryseobacterium)
Derived from the reference map by orthology, which does not show that the pathway is active here.
Only part of this genome's gene assignments is listed here.
Class: Metabolism > Carbohydrate metabolism

[Glycolysis (Embden-Meyerhof pathway), glucose => pyruvate (module M00001, complete in this genome)]
Step 1: alpha-D-Glucose => alpha-D-Glucose 6-phosphate. ATP + alpha-D-Glucose <=> ADP + alpha-D-Glucose 6-phosphate (R01786, EC 2.7.1.2). Catalysed by glucokinase: EB354_13740; glucokinase: EB354_20565.
Step 2: alpha-D-Glucose 6-phosphate <=> D-Fructose 6-phosphate (R13199, EC 5.3.1.9). Catalysed by glucose-6-phosphate isomerase: EB354_20975.
Step 3: D-Fructose 6-phosphate => D-Fructose 1,6-bisphosphate. ATP + D-Fructose 6-phosphate <=> ADP + D-Fructose 1,6-bisphosphate (R00756, EC 2.7.1.11). Catalysed by 6-phosphofructokinase 1: pfkA (EB354_16220).
Step 4: D-Fructose 1,6-bisphosphate <=> Glycerone phosphate + D-Glyceraldehyde 3-phosphate (R01068, EC 4.1.2.13). Catalysed by fructose-bisphosphate aldolase, class II: EB354_19765.
Step 5: Glycerone phosphate <=> D-Glyceraldehyde 3-phosphate. D-Glyceraldehyde 3-phosphate <=> Glycerone phosphate (R01015, EC 5.3.1.1). Catalysed by triosephosphate isomerase (TIM): EB354_12325.
Step 6: D-Glyceraldehyde 3-phosphate <=> 3-Phospho-D-glyceroyl phosphate. D-Glyceraldehyde 3-phosphate + Orthophosphate + NAD+ <=> 3-Phospho-D-glyceroyl phosphate + NADH + H+ (R01061, EC 1.2.1.12). Catalysed by glyceraldehyde 3-phosphate dehydrogenase (phosphorylating): gap (EB354_16225).
Step 7: 3-Phospho-D-glyceroyl phosphate <=> 3-Phospho-D-glycerate. ATP + 3-Phospho-D-glycerate <=> ADP + 3-Phospho-D-glyceroyl phosphate (R01512, EC 2.7.2.3). Catalysed by phosphoglycerate kinase: pgk (EB354_20070).
Step 8: 3-Phospho-D-glycerate <=> 2-Phospho-D-glycerate. 2-Phospho-D-glycerate <=> 3-Phospho-D-glycerate (R01518, EC 5.4.2.12). Catalysed by 2,3-bisphosphoglycerate-independent phosphoglycerate mutase: EB354_08355.
Step 9: 2-Phospho-D-glycerate <=> Phosphoenolpyruvate. 2-Phospho-D-glycerate <=> Phosphoenolpyruvate + H2O (R00658, EC 4.2.1.11). Catalysed by enolase 1/2/3: EB354_17885.
Step 10: Phosphoenolpyruvate => Pyruvate. ATP + Pyruvate <=> ADP + Phosphoenolpyruvate (R00200, EC 2.7.1.40). Catalysed by pyruvate kinase: pyk (EB354_22455).

[Gluconeogenesis, oxaloacetate => fructose-6P (module M00003, complete in this genome)]
Step 1: Oxaloacetate => Phosphoenolpyruvate. ATP + Oxaloacetate <=> ADP + Phosphoenolpyruvate + CO2 (R00341, EC 4.1.1.49). Catalysed by phosphoenolpyruvate carboxykinase (ATP): pckA (EB354_11220), pckA (EB354_18295).
Step 2: Phosphoenolpyruvate <=> 2-Phospho-D-glycerate. Reaction R00658 (EB354_17885), as in step 9 of module M00001.
Step 3: 2-Phospho-D-glycerate <=> 3-Phospho-D-glycerate. Reaction R01518 (EB354_08355), as in step 8 of module M00001.
Step 4: 3-Phospho-D-glycerate <=> 3-Phospho-D-glyceroyl phosphate. Reaction R01512 (pgk), as in step 7 of module M00001.
Step 5: 3-Phospho-D-glyceroyl phosphate <=> D-Glyceraldehyde 3-phosphate. Reaction R01061 (gap), as in step 6 of module M00001.
Step 6: D-Glyceraldehyde 3-phosphate <=> Glycerone phosphate. Reaction R01015 (EB354_12325), as in step 5 of module M00001.
Step 7: Glycerone phosphate + D-Glyceraldehyde 3-phosphate <=> D-Fructose 1,6-bisphosphate. Reaction R01068 (EB354_19765), as in step 4 of module M00001.
Step 8: D-Fructose 1,6-bisphosphate => D-Fructose 6-phosphate. D-Fructose 1,6-bisphosphate + H2O <=> D-Fructose 6-phosphate + Orthophosphate (R00762, EC 3.1.3.11). Catalysed by fructose-1,6-bisphosphatase I: EB354_15070.

[Pyruvate oxidation, pyruvate => acetyl-CoA (module M00307, complete in this genome)]
Step 1: Pyruvate + Thiamin diphosphate => 2-(alpha-Hydroxyethyl)thiamine diphosphate. Pyruvate + Thiamin diphosphate <=> 2-(alpha-Hydroxyethyl)thiamine diphosphate + CO2 (R00014, EC 1.2.4.1). Catalysed by pyruvate dehydrogenase E1 component subunit alpha: pdhA (EB354_07100); pyruvate dehydrogenase E1 component subunit beta: EB354_01380.
Step 2: 2-(alpha-Hydroxyethyl)thiamine diphosphate + Enzyme N6-(lipoyl)lysine <=> [Dihydrolipoyllysine-residue acetyltransferase] S-acetyldihydrolipoyllysine + Thiamin diphosphate (R03270, EC 1.2.4.1). Catalysed by pyruvate dehydrogenase E1 component subunit alpha: pdhA; pyruvate dehydrogenase E1 component subunit beta: EB354_01380.
Step 3: [Dihydrolipoyllysine-residue acetyltransferase] S-acetyldihydrolipoyllysine <=> Acetyl-CoA + Enzyme N6-(dihydrolipoyl)lysine. Acetyl-CoA + Enzyme N6-(dihydrolipoyl)lysine <=> CoA + [Dihydrolipoyllysine-residue acetyltransferase] S-acetyldihydrolipoyllysine (R02569, EC 2.3.1.12). Catalysed by pyruvate dehydrogenase E2 component (dihydrolipoyllysine-residue acetyltransferase): EB354_07105.
Alternative to steps 1-3: Pyruvate => Acetyl-CoA. Pyruvate + CoA + NAD+ <=> Acetyl-CoA + CO2 + NADH + H+ (R00209, EC 1.2.1.104). Catalysed by pyruvate dehydrogenase E1 component subunit alpha: pdhA; pyruvate dehydrogenase E1 component subunit beta: EB354_01380; dihydrolipoyl dehydrogenase: lpdA (EB354_04605), lpdA (EB354_06190); pyruvate dehydrogenase E2 component (dihydrolipoyllysine-residue acetyltransferase): EB354_07105.
Step 4: Enzyme N6-(dihydrolipoyl)lysine <=> Enzyme N6-(lipoyl)lysine. Enzyme N6-(dihydrolipoyl)lysine + NAD+ <=> Enzyme N6-(lipoyl)lysine + NADH + H+ (R07618, EC 1.8.1.4). Catalysed by dihydrolipoyl dehydrogenase: lpdA.

[Further reactions]
beta-D-Glucose => beta-D-Glucose 6-phosphate. ATP + beta-D-Glucose <=> ADP + beta-D-Glucose 6-phosphate (R01600, EC 2.7.1.2). Catalysed by glucokinase: EB354_13740; glucokinase: EB354_20565.
alpha-D-Glucose 6-phosphate <=> beta-D-Glucose 6-phosphate (R02739, EC 5.3.1.9). Catalysed by glucose-6-phosphate isomerase: EB354_20975.
alpha-D-Glucose 6-phosphate <=> beta-D-Fructose 6-phosphate (R02740, EC 5.3.1.9). Catalysed by glucose-6-phosphate isomerase: EB354_20975.
D-Glyceraldehyde 3-phosphate => 3-Phospho-D-glycerate. D-Glyceraldehyde 3-phosphate + NADP+ + H2O <=> 3-Phospho-D-glycerate + NADPH + H+ (R01058, EC 1.2.1.9). Catalysed by glyceraldehyde-3-phosphate dehydrogenase (NADP+): EB354_12010.
Acetate => Acetyl-CoA. ATP + Acetate + CoA <=> AMP + Diphosphate + Acetyl-CoA (R00235, EC 6.2.1.1). Catalysed by acetyl-CoA synthetase: acs (EB354_09770).
Acetaldehyde <=> Acetate. Acetaldehyde + NAD+ + H2O <=> Acetate + NADH + H+ (R00710, EC 1.2.1.3). Catalysed by aldehyde dehydrogenase (NAD+): EB354_06560, EB354_11620, EB354_12780.
Acetaldehyde <=> Acetate. Acetaldehyde + NADP+ + H2O <=> Acetate + NADPH + H+ (R00711, EC 1.2.1.-). Catalysed by aldehyde dehydrogenase: EB354_15195.
Ethanol <=> Acetaldehyde. Ethanol + NADP+ <=> Acetaldehyde + NADPH + H+ (R00746, EC 1.1.1.2). Catalysed by alcohol dehydrogenase (NADP+): EB354_00190.
Ethanol <=> Acetaldehyde. Ethanol + NAD+ <=> Acetaldehyde + NADH + H+ (R00754, EC 1.1.1.1). Catalysed by alcohol dehydrogenase, propanol-preferring: adhP (EB354_15190).
D-Glucose 1-phosphate <=> alpha-D-Glucose 6-phosphate (R00959, EC 5.4.2.2). Catalysed by phosphoglucomutase: EB354_07410.

[Modules complete in this genome]
Glycolysis, core module involving three-carbon compounds (M00002)
Gluconeogenesis, oxaloacetate => fructose-6P (M00003)
Glycolysis (Embden-Meyerhof pathway), glucose => pyruvate (M00001)
Pyruvate oxidation, pyruvate => acetyl-CoA (M00307)
